UDP-N-acetyl-alpha-D-glucosamine biosynthesis in Candidatus Rickettsiella isopodorum

Class: Nucleotide-sugar biosynthesis. Proteins placed by automatic annotation (unreviewed entries).

Sub-pathway: UDP-N-acetyl-alpha-D-glucosamine from N-acetyl-alpha-D-glucosamine 1-phosphate
Step 1 of 1: UDP-N-acetylglucosamine diphosphorylase (EC 2.7.7.23); glucosamine-1-phosphate N-acetyltransferase (EC 2.3.1.157). Genes: glmU (A1D18_06430, A0A1J8P669)
  N-acetyl-alpha-D-glucosamine 1-phosphate + UTP + H(+) = UDP-N-acetyl-alpha-D-glucosamine + diphosphate [RHEA:13509]
  alpha-D-glucosamine 1-phosphate + acetyl-CoA = N-acetyl-alpha-D-glucosamine 1-phosphate + CoA + H(+) [RHEA:13725]
